D-alanine biosynthesis in Actinoallomurus bryophytorum

Class: Amino-acid biosynthesis. Proteins placed by automatic annotation (unreviewed entries).

Sub-pathway: D-alanine from L-alanine
Step 1 of 1: alanine racemase (EC 5.1.1.1). Genes: FB559_3039 (A0A543CK21), FB559_3759 (A0A543CMF1)
  L-alanine = D-alanine [RHEA:20249]
